A KEGG organism pathway
Organism: Halarchaeum sp. CBA1220 (Prokaryotes > Archaea > Methanobacteriota > Halarchaeum)
The steps and any description are KEGG's general ones. This genome's genes are matched to them by orthology.

[Reaction sequence 1]
1) L-Aspartate => Iminoaspartate. L-Aspartate + Oxygen <=> Iminoaspartate + Hydrogen peroxide (R00481, EC 1.4.3.16). Catalysed by L-aspartate oxidase: EFA46_001955.
2) Iminoaspartate => Quinolinate. Quinolinate + 2 H2O + Orthophosphate <=> Iminoaspartate + Glycerone phosphate (R04292, EC 2.5.1.72). Catalysed by quinolinate synthase: nadA (EFA46_001950).
3) Quinolinate => Nicotinate D-ribonucleotide. Nicotinate D-ribonucleotide + Diphosphate + CO2 <=> Quinolinate + 5-Phospho-alpha-D-ribose 1-diphosphate (R03348, EC 2.4.2.19). Catalysed by nicotinate-nucleotide pyrophosphorylase (carboxylating): nadC (EFA46_001960).
4) Nicotinate D-ribonucleotide <=> Deamino-NAD+. ATP + Nicotinate D-ribonucleotide <=> Diphosphate + Deamino-NAD+ (R03005, EC 2.7.7.1). Catalysed by nicotinamide-nucleotide adenylyltransferase: EFA46_006105.
5) Deamino-NAD+ => NAD+. ATP + Deamino-NAD+ + Ammonia <=> AMP + Diphosphate + NAD+ (R00189, EC 6.3.1.5). Catalysed by NAD+ synthase: EFA46_002615, EFA46_008650.

[Further reactions]
Nicotinate D-ribonucleotide <=> Nicotinate. Nicotinate D-ribonucleotide + Diphosphate + ADP + Orthophosphate <=> Nicotinate + 5-Phospho-alpha-D-ribose 1-diphosphate + ATP + H2O + H+ (R01724, EC 6.3.4.21). Catalysed by nicotinate phosphoribosyltransferase: EFA46_004560.
Nicotinate D-ribonucleotide => Nicotinate D-ribonucleoside. Nicotinate D-ribonucleotide + H2O <=> Nicotinate D-ribonucleoside + Orthophosphate (R03346, EC 3.1.3.5). Catalysed by 5'/3'-nucleotidase: surE (EFA46_010300); 5'-nucleotidase / UDP-sugar diphosphatase: EFA46_013025.
Nicotinamide D-ribonucleotide <=> NAD+. ATP + Nicotinamide D-ribonucleotide <=> Diphosphate + NAD+ (R00137, EC 2.7.7.1). Catalysed by nicotinamide-nucleotide adenylyltransferase: EFA46_006105.
NAD+ => NADP+. ATP + NAD+ <=> ADP + NADP+ (R00104, EC 2.7.1.23). Catalysed by NAD+ kinase: EFA46_002000, EFA46_007515.
NAD+ => Nicotinamide. NAD+ + Histone N6-acetyl-L-lysine + H2O <=> Nicotinamide + Histone-L-lysine + O-Acetyl-ADP-ribose + H+ (R10633, EC 2.3.1.286). Catalysed by NAD-dependent protein deacetylase/lipoamidase: EFA46_008670.
NAD+ => Nicotinamide. NAD+ + Protein N6-acetyl-L-lysine + H2O <=> Nicotinamide + Protein lysine + O-Acetyl-ADP-ribose + H+ (R10634, EC 2.3.1.286). Catalysed by NAD-dependent protein deacetylase/lipoamidase: EFA46_008670.
Nicotinamide D-ribonucleotide => Nicotinate D-ribonucleotide. Nicotinamide D-ribonucleotide + H2O <=> Nicotinate D-ribonucleotide + Ammonia (R02322, EC 3.5.1.42). Catalysed by nicotinamide-nucleotide amidase: EFA46_006760.
Nicotinamide D-ribonucleotide => Nicotinamide-beta-riboside. Nicotinamide D-ribonucleotide + H2O <=> Nicotinamide-beta-riboside + Orthophosphate (R02323, EC 3.1.3.5). Catalysed by 5'/3'-nucleotidase: surE; 5'-nucleotidase / UDP-sugar diphosphatase: EFA46_013025.

This pathway is Nicotinate and nicotinamide metabolism - Halarchaeum sp. CBA1220.
KEGG pathway halr00760
Class: Metabolism > Metabolism of cofactors and vitamins
